Choline degradation in Clostridium paraputrificum

Class: Amine and polyamine metabolism. Proteins placed by automatic annotation (unreviewed entries).

Member: choline trimethylamine-lyase (EC 4.3.99.4). Genes: cutC (CP373A1_12760, A0A174EQ58)
  choline = trimethylamine + acetaldehyde [RHEA:35095]
Member. Genes: cutD (CP373A1_12755, A0A174EKA1)
  glycyl-[protein] + reduced [flavodoxin] + S-adenosyl-L-methionine = glycin-2-yl radical-[protein] + semiquinone [flavodoxin] + 5'-deoxyadenosine + L-methionine + H(+) [RHEA:61976]
